Asparagine biosynthesis in Pseudogulbenkiania NH8B

Genome GCF_000283535.1 (Betaproteobacteria); 1 of 2 orthologous groups present.

- AsnB, Asparagine synthetase B (glutamine-hydrolyzing) (COG0367; EC 6.3.5.4): NH8B_RS11405 (WP_014087432.1, 624 aa)
Not found in this genome: AsnA (COG2502)
